A KEGG organism pathway
Organism: Planococcus maritimus (Prokaryotes > Bacteria > Bacilli > Planococcus)
Genes are placed on KEGG's reference pathway by orthology. The organism may not use every step.
Only part of this genome's gene assignments is listed here.

Reactions:
Succinate + Quinone => Fumarate + Hydroquinone. Quinone + Succinate <=> Hydroquinone + Fumarate (R02164, EC 1.3.5.1). Catalysed by succinate dehydrogenase flavoprotein subunit: BBI11_07665; succinate dehydrogenase iron-sulfur subunit: BBI11_07670; succinate dehydrogenase cytochrome b subunit: BBI11_07660.

Other genes on the map:
BBI11_05605: cytochrome ubiquinol oxidase subunit I [K00425; EC 7.1.1.7]
BBI11_05610: cytochrome D ubiquinol oxidase subunit II [K00426; EC 7.1.1.7]
BBI11_01025: RNA degradosome polyphosphate kinase [K00937; EC 2.7.4.1]
BBI11_13820: F0F1 ATP synthase subunit A [K02108]
BBI11_13810: ATP synthase F0 subunit B [K02109]
BBI11_13815: F0F1 ATP synthase subunit C [K02110]
BBI11_13800: F0F1 ATP synthase subunit alpha [K02111; EC 7.1.2.2, 7.2.2.1]
BBI11_13790: F0F1 ATP synthase subunit beta [K02112; EC 7.1.2.2, 7.2.2.1]
BBI11_13805: F0F1 ATP synthase subunit delta [K02113]
BBI11_13785: F0F1 ATP synthase subunit epsilon [K02114]
BBI11_13795: F0F1 ATP synthase subunit gamma [K02115]
BBI11_11255: protoheme IX farnesyltransferase [K02257; EC 2.5.1.141]
BBI11_11260: heme A synthase [K02259; EC 1.17.99.9]
BBI11_00195: cytochrome C [K02274; EC 7.1.1.9]
BBI11_11245: cytochrome ubiquinol oxidase subunit I [K02274; EC 7.1.1.9]
BBI11_00200: cytochrome B5 [K02275; EC 7.1.1.9]
BBI11_11250: cytochrome c oxidase subunit II [K02275; EC 7.1.1.9]
BBI11_11240: cytochrome (ubi)quinol oxidase subunit III [K02276; EC 7.1.1.9]
BBI11_11235: cytochrome c oxidase subunit IVB [K02277; EC 7.1.1.9]
BBI11_06695: FAD-dependent oxidoreductase [K03885; EC 1.6.5.9]
BBI11_06715: FAD-dependent oxidoreductase [K03885; EC 1.6.5.9]
BBI11_10125: menaquinol-cytochrome C reductase [K03886; EC 7.1.1.8]
BBI11_10120: cytochrome b6 [K03887; EC 7.1.1.8]
BBI11_10115: cytochrome C oxidase Cbb3 [K03888; EC 7.1.1.8]
BBI11_06355: pyrophosphatase PpaX [K06019; EC 3.6.1.1]
BBI11_03345: manganese-dependent inorganic pyrophosphatase [K15986; EC 3.6.1.1]

This pathway is Oxidative phosphorylation - Planococcus maritimus.
KEGG pathway pmat00190
Class: Metabolism > Energy metabolism

Modules complete in this genome:
Cytochrome bc1 complex respiratory unit (M00151)
Cytochrome c oxidase, prokaryotes (M00155)
F-type ATPase, prokaryotes and chloroplasts (M00157)
